Organism: Methylorubrum extorquens AM1. Proteins placed by automatic annotation (unreviewed entries).

Sub-pathway: sn-glycerol 3-phosphate from glycerol
Step 1 of 1: glycerol kinase (EC 2.7.1.30). Genes: glpK (MexAM1_META1p4455, C5AQ26)
  glycerol + ATP = sn-glycerol 3-phosphate + ADP + H(+) [RHEA:21644]

Pathway: glycerol degradation via glycerol kinase pathway (polyol metabolism) in Methylorubrum extorquens AM1.
